Chromatin organisation > nucleosome remodeling > SWR1 chromatin remodeling complex > SWR1/NuA4-complexes shared module
Arabidopsis thaliana, MapMan bin assignment (MapMan store resource 532)

Identifier: 12.4.4.7
Parent bin: Chromatin organisation > nucleosome remodeling > SWR1 chromatin remodeling complex
Child terms with annotated genes: Chromatin organisation > nucleosome remodeling > SWR1 chromatin remodeling complex > SWR1/NuA4-complexes shared module > component ARP4 (1); Chromatin organisation > nucleosome remodeling > SWR1 chromatin remodeling complex > SWR1/NuA4-complexes shared module > component YAF9 (2); Chromatin organisation > nucleosome remodeling > SWR1 chromatin remodeling complex > SWR1/NuA4-complexes shared module > recruitment factor component SWC4 (1)

Chromatin organisation > nucleosome remodeling > SWR1 chromatin remodeling complex > SWR1/NuA4-complexes shared module > component ARP4 (1):
- ARP4 (actin-related protein 4)

Chromatin organisation > nucleosome remodeling > SWR1 chromatin remodeling complex > SWR1/NuA4-complexes shared module > component YAF9 (2):
TAF14, GAS41

Chromatin organisation > nucleosome remodeling > SWR1 chromatin remodeling complex > SWR1/NuA4-complexes shared module > recruitment factor component SWC4 (1):
AT2G47210
